Organism: Pisum sativum
Source: MapMan bin assignment (PLAZA 5.0)

Genes assigned to this bin (1):
- Psat1g010800

MapMan bin: Protein homeostasis > ubiquitin-proteasome system > ubiquitin-fold protein deconjugation > ubiquitin deconjugation > UBP deubiquitinase activities > deubiquitinase (UBP25)
Identifier: 19.2.3.1.1.10
Parent bin: Protein homeostasis > ubiquitin-proteasome system > ubiquitin-fold protein deconjugation > ubiquitin deconjugation > UBP deubiquitinase activities
